Nucleotide excision repair - Superficieibacter sp. HKU1
KEGG pathway supe03420
Organism: Superficieibacter sp. HKU1 (Prokaryotes > Bacteria > Enterobacteria > Superficieibacter)
Projected from a reference pathway through KEGG orthologs, so not all of it need apply to this organism.
Class: Genetic Information Processing > Replication and repair

Nucleotide excision repair (NER) is a mechanism to recognize and repair bulky DNA damage caused by compounds, environmental carcinogens, and exposure to UV-light. In humans hereditary defects in the NER pathway are linked to at least three diseases: xeroderma pigmentosum (XP), Cockayne syndrome (CS), and trichothiodystrophy (TTD). The repair of damaged DNA involves at least 30 polypeptides within two different sub-pathways of NER known as transcription-coupled repair (TCR-NER) and global genome repair (GGR-NER). TCR refers to the expedited repair of lesions located in the actively transcribed strand of genes by RNA polymerase II (RNAP II). In GGR-NER the first step of damage recognition involves XPC-hHR23B complex together with XPE complex (in prokaryotes, uvrAB complex). The following steps of GGR-NER and TCR-NER are similar.

Genes:
* mfd (P0H77_09565): transcription-repair coupling factor [K03723; EC 5.6.2.4]
* uvrA (P0H77_21080): excinuclease ABC subunit UvrA [K03701]
* uvrB (P0H77_07965): excinuclease ABC subunit UvrB [K03702]
* uvrC (P0H77_13260): excinuclease ABC subunit UvrC [K03703]
* P0H77_15625: ATP-dependent helicase [K03657; EC 5.6.2.4]
* uvrD (P0H77_21845): DNA helicase II [K03657; EC 5.6.2.4]
* polA (P0H77_22880): DNA polymerase I [K02335; EC 2.7.7.7]
* ligB (P0H77_00745): NAD-dependent DNA ligase LigB [K01972; EC 6.5.1.2]
* ligA (P0H77_15345): NAD-dependent DNA ligase LigA [K01972; EC 6.5.1.2]
